Molybdopterin biosynthesis in Phyllobacterium zundukense Tri-48 RCAM 03910

Genome GCF_002764115.1 (Alphaproteobacteria); 12 of 12 orthologous groups present.

- ModA, ABC-type molybdate transport system, periplasmic component (COG0725): BLM14_RS06860 (WP_099998693.1, 264 aa)
- ModB, ABC-type molybdate transport system, permease component (COG4149): BLM14_RS06865 (WP_099998694.1, 233 aa)
- ModC, ABC-type molybdate transport system, ATPase component (COG4148): BLM14_RS06870 (WP_099998695.1, 358 aa)
- MoaA, GTP 3',8-cyclase MoaA (COG2896; EC 4.1.99.22): BLM14_RS06190 (WP_237143523.1, 329 aa)
  GTP + AH2 + S-adenosyl-L-methionine = (8S)-3',8-cyclo-7,8-dihydroguanosine 5'-triphosphate + 5'-deoxyadenosine + L-methionine + A + H(+)
- MoaC, Molybdenum cofactor biosynthesis enzyme MoaC (COG0315; EC 4.6.1.17): BLM14_RS08440 (WP_099998963.1, 167 aa)
  (8S)-3',8-cyclo-7,8-dihydroguanosine 5'-triphosphate = cyclic pyranopterin phosphate + diphosphate
- MoaE, Molybdopterin synthase catalytic subunit MoaE (COG0314; EC 2.8.1.12): BLM14_RS11350 (WP_099999456.1, 157 aa)
  2 [molybdopterin-synthase sulfur-carrier protein]-C-terminal-Gly-aminoethanethioate + cyclic pyranopterin phosphate + H2O = molybdopterin + 2 [molybdopterin-synthase sulfur-carrier protein]-C-terminal Gly-Gly + 2 H(+)
- MoaD, Molybdopterin synthase sulfur carrier subunit MoaD (COG1977; EC 2.8.1.12): BLM14_RS11345 (WP_099999455.1, 84 aa)
  2 [molybdopterin-synthase sulfur-carrier protein]-C-terminal-Gly-aminoethanethioate + cyclic pyranopterin phosphate + H2O = molybdopterin + 2 [molybdopterin-synthase sulfur-carrier protein]-C-terminal Gly-Gly + 2 H(+)
- MobA, Molybdopterin-guanine dinucleotide biosynthesis protein A (COG0746; EC 2.7.7.77): BLM14_RS06180 (WP_237143472.1, 209 aa)
  Mo-molybdopterin + GTP + H(+) = Mo-molybdopterin guanine dinucleotide + diphosphate
- MobB, Molybdopterin-guanine dinucleotide biosynthesis adapter protein (COG1763): BLM14_RS06175 (WP_100001060.1, 177 aa)
- ThiF, Molybdopterin biosynthesis adenylyltransferase (COG0476; EC 2.7.7.80): BLM14_RS15860 (WP_100000283.1, 256 aa)
  [molybdopterin-synthase sulfur-carrier protein]-C-terminal Gly-Gly + ATP + H(+) = [molybdopterin-synthase sulfur-carrier protein]-C-terminal Gly-Gly-AMP + diphosphate
- MoeA, Molybdopterin Mo-transferase (COG0303; EC 2.10.1.1): BLM14_RS06765 (WP_099998679.1, 539 aa), BLM14_RS08435 (WP_099998962.1, 402 aa)
  adenylyl-molybdopterin + molybdate = Mo-molybdopterin + AMP + H(+)
- MoaB, Molybdopterin adenylyltransferase MoaB/MogA (COG0521; EC 2.7.7.75): BLM14_RS13550 (WP_099999837.1, 183 aa)
  molybdopterin + ATP + H(+) = adenylyl-molybdopterin + diphosphate
